EMBL GEMs Jiangella gansuensis DSM 44835: Methylglyoxal Metabolism
Organism: Jiangella gansuensis DSM 44835
4 reactions and 5 genes.
The model file names no subsystems; reactions are grouped by the subsystem or pathway that their identifiers have in BiGG, VMH, KEGG or MetaCyc, so a group may be only a fragment of its pathway.

reaction | equation | compartment | EC | gene rule | PMID
MGSA: Methylglyoxal synthase | Dihydroxyacetone phosphate => Methylglyoxal + Phosphate | cytosol | 4.2.3.3 | WP_026876157.1 (can also be spontaneous) | -
ALR2: Aldose reductase (methylglyoxal) | H+ + Methylglyoxal + NADPH => Acetol + NADP+ | cytosol | 1.1.1.- | WP_035814445.1 or WP_051425936.1 | -
LGTHL: Lactoylglutathione lyase | Reduced glutathione + Methylglyoxal => (R)-S-Lactoylglutathione | cytosol | 4.4.1.5 | - | -
GLYOX: Hydroxyacylglutathione hydrolase | H2O + (R)-S-Lactoylglutathione => Reduced glutathione + H+ + D-Lactate | cytosol | 3.1.2.6 | WP_026876066.1 or WP_084470168.1 | -